Myo-inositol degradation into D-glucuronate in Pan paniscus

Class: Polyol metabolism. Proteins placed by automatic annotation (unreviewed entries).

Sub-pathway: D-glucuronate from myo-inositol
Step 1 of 1: inositol oxygenase (EC 1.13.99.1). Genes: ENSPPAG00000039164.1 (A0A2R9BSZ7)
  myo-inositol + O2 = D-glucuronate + H2O + H(+) [RHEA:23696]
